Organism: Muricoccus pecuniae. Proteins placed by automatic annotation (unreviewed entries).

Sub-pathway: heme A from heme O
Step 1 of 1: heme a synthase (EC 1.17.99.9). Genes: ctaA (FHS87_002646, A0A840YKA6)
  Fe(II)-heme o + 2 A + H2O = Fe(II)-heme a + 2 AH2 [RHEA:63388]

Pathway: heme A biosynthesis (porphyrin-containing compound metabolism) in Muricoccus pecuniae.
